# Photosynthesis > photophosphorylation > chlororespiration > NADH dehydrogenase-like (NDH) complex > lumen subcomplex L > component PnsL4

Organism: Chenopodium quinoa
Source: MapMan bin assignment (MapMan store resource 546)

Genes assigned to this bin (2):
- aur62002037-ra
- aur62003760-ra

Identifier: 1.1.8.1.4.4
Parent bin: Photosynthesis > photophosphorylation > chlororespiration > NADH dehydrogenase-like (NDH) complex > lumen subcomplex L
